tRNA modification in Tritonibacter mobilis F1926

Genome GCF_000376545.2 (Alphaproteobacteria); 41 of 67 orthologous groups present.

- DusA, tRNA-dihydrouridine synthase (COG0042; EC 1.3.1.91): K529_RS06755 (WP_005611607.1, 328 aa), K529_RS08580 (WP_005616275.1, 330 aa)
- MiaA, tRNA A37 N6-isopentenylltransferase MiaA (COG0324; EC 2.5.1.75): K529_RS06500 (WP_005617903.1, 287 aa)
- MiaB, tRNA A37 methylthiotransferase MiaB (COG0621; EC 2.8.4.3): K529_RS10125 (WP_005614490.1, 467 aa), K529_RS13880 (WP_005616644.1, 421 aa), K529_RS18195 (WP_005618470.1, 440 aa)
- TsaB, tRNA A37 threonylcarbamoyladenosine modification protein TsaB (COG1214): K529_RS20915 (WP_046002305.1, 215 aa)
- TsaC, tRNA A37 threonylcarbamoyladenosine synthetase subunit TsaC/SUA5/YrdC (COG0009; EC 2.7.7.87): K529_RS20460 (WP_046002616.1, 319 aa)
- TsaD, tRNA A37 threonylcarbamoyltransferase TsaD (COG0533; EC 2.3.1.234): K529_RS14415 (WP_005651894.1, 365 aa)
- TsaE, tRNA A37 threonylcarbamoyladenosine biosynthesis protein TsaE (COG0802): K529_RS14485 (WP_005627572.1, 158 aa)
- TrmB, tRNA G46 N7-methylase TrmB (COG0220; EC 2.1.1.33): K529_RS18145 (WP_005628958.1, 255 aa)
- TrmD, tRNA G37 N-methylase TrmD (COG0336; EC 2.1.1.228): K529_RS12560 (WP_005618228.1, 266 aa)
- MnmA, tRNA U34 2-thiouridine synthase MnmA/TrmU, contains the PP-loop ATPase domain (COG0482; EC 2.8.1.13): K529_RS06565 (WP_005611707.1, 381 aa)
- MnmC, tRNA U34 5-methylaminomethyl-2-thiouridine-forming methyltransferase MnmC (COG4121; EC 2.1.1.61): K529_RS18395 (WP_046002562.1, 227 aa)
- MnmE, tRNA U34 5-carboxymethylaminomethyl modifying GTPase MnmE/TrmE (COG0486): K529_RS14595 (WP_005616142.1, 428 aa)
- MnmG, tRNA U34 5-carboxymethylaminomethyl modifying enzyme MnmG/GidA (COG0445): K529_RS14600 (WP_040641852.1, 624 aa)
- PcnB, tRNA nucleotidyltransferase/poly(A) polymerase (COG0617; EC 2.7.7.72): K529_RS14730 (WP_005618777.1, 386 aa)
- QueA, S-adenosylmethionine:tRNA-ribosyltransferase-isomerase (queuine synthetase) (COG0809; EC 2.4.99.17): K529_RS07930 (WP_005658666.1, 349 aa)
- QueC, 7-cyano-7-deazaguanine synthase (queuosine biosynthesis) (COG0603; EC 6.3.4.20): K529_RS09170 (WP_005622864.1, 233 aa)
- QueD, 6-pyruvoyl-tetrahydropterin synthase (COG0720; EC 4.1.2.50): K529_RS09165 (WP_005622863.1, 117 aa)
- QueE, 7-carboxy-7-deazaguanine synthase NrdG/QueE (COG0602; EC:4.3.99.3): K529_RS09160 (WP_005622862.1, 235 aa)
- QueFC, NADPH-dependent 7-cyano-7-deazaguanine reductase QueF, C-terminal domain (COG0780; EC 1.7.1.13): K529_RS09155 (WP_005622861.1, 154 aa)
- QueG, Epoxyqueuosine reductase QueG (queuosine biosynthesis) (COG1600; EC 1.17.99.6): K529_RS13775 (WP_005618381.1, 347 aa), K529_RS16795 (WP_040642902.1, 1070 aa)
- SelU, tRNA 2-selenouridine synthase SelU, contains rhodanese domain (COG2603; EC 2.5.1.-): K529_RS05855 (WP_046002170.1, 350 aa)
- SpoU, tRNA G18 (ribose-2'-O)-methylase SpoU (COG0566; EC 2.1.1.34): K529_RS03625 (WP_005612641.1, 262 aa)
- TadA, tRNA(Arg) A34 adenosine deaminase TadA (COG0590; EC 3.5.4.33): K529_RS04465 (WP_046002733.1, 150 aa)
- RluF, tRNA(Tyr)-35 pseudouridylate synthase RluF (COG1187): K529_RS04460 (WP_046002726.1, 402 aa), K529_RS07570 (WP_046002152.1, 221 aa)
- Tgt, Queuine/archaeosine tRNA-ribosyltransferase (COG0343; EC 2.4.2.29): K529_RS09470 (WP_005618142.1, 376 aa)
- TilS, tRNA(Ile)-lysidine synthase TilS/MesJ or tRNA-C32 2-thiocytidine synthase TtcA (COG0037; EC 6.3.4.19;EC 2.8.1.-): K529_RS01275 (WP_005632146.1, 295 aa), K529_RS11275 (WP_005628009.1, 426 aa)
- Trm4, tRNA-C34 or C48 C5-methylase Trm4/Trm9 (COG0144; EC:2.1.1.229;EC 2.1.1.-): K529_RS00515 (WP_005636738.1, 424 aa), K529_RS07235 (WP_040641826.1, 389 aa)
- Trm7, tRNA-C32/G34 (ribose-2'-O)-methylase Trm7 (COG0293; EC 2.1.1.205): K529_RS07410 (WP_005611289.1, 238 aa)
- TrmA, tRNA/tmRNA/rRNA uracil-C5-methylase, TrmA/RlmC/RlmD family (COG2265; EC 2.1.1.35;EC 2.1.1.189;EC 2.1.1.190): K529_RS14745 (WP_040642073.1, 414 aa)
- TrmFO, Folate-dependent tRNA-U54 methylase TrmFO/GidA (COG1206; EC 2.1.1.74): K529_RS06610 (WP_005611677.1, 446 aa)
- TrmJ, tRNA-C32,U32 (ribose-2'-O)-methylase TrmJ or a related methyltransferase (COG0565; EC 2.1.1.200): K529_RS06890 (WP_046002158.1, 249 aa)
- Dcm, tRNA-C38 C5-methylase DNMT2/TRDMT1 (COG0270; EC 2.1.1.204): K529_RS05435 (WP_005624117.1, 386 aa), K529_RS14150 (WP_005628321.1, 410 aa)
- CmoB, tRNA-U34 carboxymethyltransferase CmoB (COG0500; EC 2.5.1.-): K529_RS02210 (WP_005648044.1, 217 aa)
- CmoM, tRNA-U34 5-carboxymethoxyuridine methylase CmoM (COG2227; EC:2.1.1.-): K529_RS09080 (WP_227512598.1, 233 aa), K529_RS14805 (WP_005618803.1, 251 aa)
- TapT, tRNA-U47 aminocarboxypropyltransferase TapT (COG1187; EC:2.5.1.25): K529_RS04460 (WP_046002726.1, 402 aa), K529_RS07570 (WP_046002152.1, 221 aa)
- TrmN6, tRNA1(Val) A37 N6-methylase TrmN6 (COG4123; EC 2.1.1.223): K529_RS20590 (WP_046002601.1, 269 aa)
- TrmO, tRNA (Thr-GGU) A37 N6-methylase (COG1720; EC 2.1.1.-): K529_RS21915 (WP_040643799.1, 157 aa)
- TrmR, tRNA 5-hydroxyU34 O-methylase TrmR/YrrM (COG4122; EC 2.1.1.-): K529_RS04275 (WP_005619955.1, 228 aa)
- Trm14, tRNA-G6 N2-methylase Trm14 (COG0116; EC 2.1.1.256): K529_RS11555 (WP_005622715.1, 373 aa)
- TruA, tRNA-U38,U39,U40 pseudouridine synthase TruA (COG0101; EC 5.4.99.12): K529_RS11390 (WP_005632988.1, 259 aa)
- TruB, tRNA-U55 pseudouridine synthase TruB (COG0130; EC 5.4.99.25): K529_RS00490 (WP_005636723.1, 302 aa)
Not found in this genome: MiaE (COG4445), TcdA (COG1179), Bud32 (COG3642), Pcc1 (COG2892), Trm11 (COG1041), CCA1 (COG1746), Cgi121 (COG1617), Gcd14 (COG2519), Pus10 (COG1258), SEN2 (COG1676), Tan1 (COG1818), Thg1 (COG4021), TiaS (COG1571), TmcA (COG1444), TmcAL (COG1323), Trl1 (COG5324), Trm5 (COG2520), TrmK (COG2384), TrmL (COG0219), TrmY (COG1901), Trm1 (COG1867), Trm10 (COG2419), TruD (COG0585), Tyw1 (COG0731), Tyw3 (COG1590),  (COG2117)
